Organism: Arenimonas malthae CC-JY-1. Proteins placed by automatic annotation (unreviewed entries).

Sub-pathway: chorismate from D-erythrose 4-phosphate and phosphoenolpyruvate
Step 2 of 7: 3-dehydroquinate synthase (EC 4.2.3.4). Genes: aroB (N790_07795, A0A091B9Y5)
  7-phospho-2-dehydro-3-deoxy-D-arabino-heptonate = 3-dehydroquinate + phosphate [RHEA:21968]
Step 3 of 7: 3-dehydroquinate dehydratase (EC 4.2.1.10). Genes: aroQ (N790_08020, A0A091BS99)
  3-dehydroquinate = 3-dehydroshikimate + H2O [RHEA:21096]
Step 4 of 7: shikimate dehydrogenase (NADP(+)) (EC 1.1.1.25). Genes: aroE (N790_05845, A0A091B7Y9)
  shikimate + NADP(+) = 3-dehydroshikimate + NADPH + H(+) [RHEA:17737]
Step 5 of 7: shikimate kinase (EC 2.7.1.71). Genes: aroK (N790_07790, A0A091B4V9)
  shikimate + ATP = 3-phosphoshikimate + ADP + H(+) [RHEA:13121]
Step 6 of 7: 3-phosphoshikimate 1-carboxyvinyltransferase (EC 2.5.1.19). Genes: aroA (N790_00695, A0A091C6N7)
  3-phosphoshikimate + phosphoenolpyruvate = 5-O-(1-carboxyvinyl)-3-phosphoshikimate + phosphate [RHEA:21256]
Step 7 of 7: chorismate synthase (EC 4.2.3.5). Genes: aroC (N790_09445, A0A091B476)
  5-O-(1-carboxyvinyl)-3-phosphoshikimate = chorismate + phosphate [RHEA:21020]

Pathway: chorismate biosynthesis (metabolic intermediate biosynthesis) in Arenimonas malthae CC-JY-1.
